Cell cycle organisation > organellar DNA replication > genome stability maintenance > DNA translocase (RecG)
Durio zibethinus, MapMan bin assignment (PLAZA 5.0)

Identifier: 13.5.8.2
Parent bin: Cell cycle organisation > organellar DNA replication > genome stability maintenance

Genes assigned to this bin (1):
- Duzib251G0654
